One subsystem of EMBL GEMs Legionella tucsonensis ATCC 49180, a genome-scale metabolic model of Legionella tucsonensis ATCC 49180: 3 reactions and 3 genes.
The model file names no subsystems; reactions are grouped by the subsystem or pathway that their identifiers have in BiGG, VMH, KEGG or MetaCyc, so a group may be only a fragment of its pathway.

reaction | equation | compartment | EC | gene rule | PMID
2-oxoglutarate synthase (rev) | 2-Oxoglutarate + CoA + H+ + Oxidized ferredoxin → CO2 + Succinyl-CoA + Reduced ferredoxin | cytosol | 1.2.7.3 | - | -
Pyruvate dehydrogenase (dihydrolipoamide dehydrogenase) reversible | NAD+ + Dihydrolipoamide → H+ + NADH + Lipoamide | cytosol | 1.8.1.4 | WP_058520843.1 or WP_058521342.1 | -
Oxoglutarate dehydrogenase (lipoamide) | 2-Oxoglutarate + H+ + Lipoamide ⇌ CO2 + S Succinyldihydrolipoamide | cytosol | 1.2.4.2 | WP_058521903.1 | -

Subsystem: TCA cycle